L-proline degradation into L-glutamate in Trypanosoma cruzi strain CL Brener

Class: Amino-acid degradation. Proteins placed by automatic annotation (unreviewed entries).

Sub-pathway: L-glutamate from L-proline
Step 2 of 2: L-glutamate gamma-semialdehyde dehydrogenase (EC 1.2.1.88). Genes: Tc00.1047053510943.50 (Q4DRT8)
  L-glutamate 5-semialdehyde + NAD(+) + H2O = L-glutamate + NADH + 2 H(+) [RHEA:30235]
